Organism: Lolium perenne
Source: MapMan bin assignment (PLAZA 5.0)

Genes assigned to this bin (1):
- V3.Lp_chr4_0G2338

MapMan bin: RNA biosynthesis > organelle machinery > RNA polymerase activities > plastid-encoded RNA polymerase (PEP) complex > essential co-factor components > component PAP2/TAC2
Identifier: 15.6.1.2.2.2
Parent bin: RNA biosynthesis > organelle machinery > RNA polymerase activities > plastid-encoded RNA polymerase (PEP) complex > essential co-factor components
